# Tp4g28550 targets

Organism: Thellungiella parvula
Source: PlantRegMap
Method: promoter scan with the factor's binding motif, no further support

Genes with the motif in their promoter (17):
Tp6g05530 Tp5g03880 Tp6g00070 Tp4g30060 Tp2g07610 Tp4g21150 Tp7g21780 Tp1g28350 Tp3g30010 Tp3g10100 Tp6g17170 Tp1g35450 Tp4g24590 Tp6g29360 Tp6g40770 Tp6g35300 Tp3g20090
